Organism: Homo sapiens

Predicted complexes listed under this subunit:
- MEN1, CYP4X1, [this subunit], UNKL [hu.MAP3]

Subunit: KMT2C